Starch and sucrose metabolism - Methanobacterium formicicum BRM9
KEGG pathway mfc00500
Organism: Methanobacterium formicicum BRM9 (Prokaryotes > Archaea > Methanobacteriota > Methanobacterium)
Projected from a reference pathway through KEGG orthologs, so not all of it need apply to this organism.
Class: Metabolism > Carbohydrate metabolism

[Reactions]
D-Glucose 1-phosphate => UDP-glucose. UTP + D-Glucose 1-phosphate <=> Diphosphate + UDP-glucose (R00289, EC 2.7.7.9). Catalysed by UTP--glucose-1-phosphate uridylyltransferase: galU (BRM9_1969).
D-Glucose 1-phosphate <=> D-Glucose 6-phosphate (R08639, EC 5.4.2.2). Catalysed by phosphomannomutase / phosphoglucomutase: glmM2 (BRM9_2132).
